Activation of AMPA receptors

Organism: Rattus norvegicus
Source: Reactome R-RNO-399710; GO: chemical synaptic transmission (GO:0007268)

Inferred computationally, by protein orthology, from the curated human pathway; names of forms and residue numbers follow that pathway's proteins.

PMID: 16723221, 7973663, 17256974

Parent pathway: Glutamate binding, activation of AMPA receptors and synaptic plasticity

Steps, following the curated links (steps without a link are placed after those that make their inputs):

Step 1. Ca permeable AMPA receptor ligand binding
Equation: Ca permeable AMPA receptors [plasma membrane] + L-Glu [extracellular region] → Ca permeable AMPA receptor ligand complex [plasma membrane]
Where:
  Ca permeable AMPA receptors = any of AMPA receptors containing GluR1 (heteromers), GluR1 receptors
  AMPA receptors containing GluR1 (heteromers) = complex of 2 GluR3/GluR4, 2 GRIA1
  GluR3/GluR4 = any of GRIA3, GRIA4
  GluR1 receptors = complex of 4 GRIA1
  L-Glu = L-glutamate(1-)
  Ca permeable AMPA receptor ligand complex = complex of Ca permeable AMPA receptors, L-Glu
PMID: 19144831, 14567697
Follows, from another pathway: Release of L-Glutamate at the synapse (in Glutamate Neurotransmitter Release Cycle); Trafficking of GluR1-containing AMPA receptors (in Trafficking of AMPA receptors)
Leads to: step 3

Step 2. Activation of Ca permeable AMPA receptors
Equation: Na+ [extracellular region] → Na+ [cytosol]
Catalyst: Ca permeable AMPA receptor ligand complex [plasma membrane], excitatory extracellular ligand-gated monoatomic ion channel activity
PMID: 19217372

Step 3. Activation of Ca permeable AMPA receptors
Equation: Ca2+ [extracellular region] → Ca2+ [cytosol]
Catalyst: Ca permeable AMPA receptor ligand complex [plasma membrane], excitatory extracellular ligand-gated monoatomic ion channel activity
PMID: 12172541
Follows, from another pathway: Trafficking of GluR1-containing AMPA receptors (in Trafficking of AMPA receptors)

Step 4. Ca impermeable AMPA receptor ligand binding
Equation: Ca impermeable AMPA receptors [plasma membrane] + L-Glu [extracellular region] → Ca impermeable AMPA receptor ligand complex [plasma membrane]
Where:
  Ca impermeable AMPA receptors = any of AMPA receptors containing GluR2 (heteromers), AMPA receptors containing GluR1 and GluR2, AMPA receptors containing GluR2 (homomers)
  AMPA receptors containing GluR2 (heteromers) = complex of 2 GluR3/GluR4, 2 GRIA2
  AMPA receptors containing GluR1 and GluR2 = complex of 2 GRIA1, 2 GRIA2
  AMPA receptors containing GluR2 (homomers) = complex of 4 GRIA2
  Ca impermeable AMPA receptor ligand complex = complex of Ca impermeable AMPA receptors, L-Glu
PMID: 19144831, 14567697
Follows, from another pathway: Release of L-Glutamate at the synapse (in Glutamate Neurotransmitter Release Cycle)
Leads to: step 5

Step 5. Activation of Ca impermeable AMPA receptors
Equation: Na+ [extracellular region] → Na+ [cytosol]
Catalyst: Ca impermeable AMPA receptor ligand complex [plasma membrane], excitatory extracellular ligand-gated monoatomic ion channel activity
PMID: 17409242

Participating genes (4): Gria1, Gria2, Gria3, Gria4